Fatty acid biosynthesis - Pseudomonas fragi
KEGG pathway pfz00061
Organism: Pseudomonas fragi (Prokaryotes > Bacteria > other Gammaproteobacteria > Pseudomonas)
Derived from the reference map by orthology, which does not show that the pathway is active here.
Only part of this genome's gene assignments is listed here.
Class: Metabolism > Lipid metabolism

## Fatty acid biosynthesis, elongation (module M00083, complete in this genome)
1) Acetyl-[acyl-carrier protein] + Malonyl-[acyl-carrier protein] => Acetoacetyl-[acp]. Acetyl-[acyl-carrier protein] + Malonyl-[acyl-carrier protein] <=> Acetoacetyl-[acp] + CO2 + Acyl-carrier protein (R04355, EC 2.3.1.179, 2.3.1.41). Catalysed by 3-oxoacyl-[acyl-carrier-protein] synthase I: AV641_15905, AV641_21180; 3-oxoacyl-[acyl-carrier-protein] synthase II: AV641_06610, AV641_14465, AV641_21195.
2) Acetoacetyl-[acp] <=> (3R)-3-Hydroxybutanoyl-[acyl-carrier protein]. (3R)-3-Hydroxybutanoyl-[acyl-carrier protein] + NADP+ <=> Acetoacetyl-[acp] + NADPH + H+ (R04533, EC 1.1.1.100). Catalysed by 3-oxoacyl-[acyl-carrier protein] reductase: AV641_00140, fabG (AV641_05760), fabG (AV641_06600), AV641_09560, AV641_10670, AV641_15165, fabG (AV641_20160), fabG (AV641_21190).
3) (3R)-3-Hydroxybutanoyl-[acyl-carrier protein] <=> But-2-enoyl-[acyl-carrier protein]. (3R)-3-Hydroxybutanoyl-[acyl-carrier protein] <=> But-2-enoyl-[acyl-carrier protein] + H2O (R04428, EC 4.2.1.59). Catalysed by 3-hydroxyacyl-[acyl-carrier protein] dehydratase / trans-2-decenoyl-[acyl-carrier protein] isomerase: AV641_15900; 3-hydroxyacyl-[acyl-carrier-protein] dehydratase: AV641_17885.
4) But-2-enoyl-[acyl-carrier protein] <=> Butyryl-[acp]. Butyryl-[acp] + NAD+ <=> But-2-enoyl-[acyl-carrier protein] + NADH + H+ (R04429, EC 1.3.1.9). Catalysed by enoyl-[acyl-carrier protein] reductase I: AV641_16325. Alternatively: Butyryl-[acp] + NADP+ <=> But-2-enoyl-[acyl-carrier protein] + NADPH + H+ (R04430, EC 1.3.1.10). Catalysed by enoyl-[acyl-carrier protein] reductase I: AV641_16325.
5) Butyryl-[acp] + Malonyl-[acyl-carrier protein] => 3-Oxohexanoyl-[acp]. Butyryl-[acp] + Malonyl-[acyl-carrier protein] <=> 3-Oxohexanoyl-[acp] + CO2 + Acyl-carrier protein (R04952, EC 2.3.1.179, 2.3.1.41). Catalysed by 3-oxoacyl-[acyl-carrier-protein] synthase I: AV641_15905, AV641_21180; 3-oxoacyl-[acyl-carrier-protein] synthase II: AV641_06610, AV641_14465, AV641_21195.
6) 3-Oxohexanoyl-[acp] <=> (3R)-3-Hydroxyhexanoyl-[acyl-carrier protein]. (3R)-3-Hydroxyhexanoyl-[acyl-carrier protein] + NADP+ <=> 3-Oxohexanoyl-[acp] + NADPH + H+ (R04953, EC 1.1.1.100). Catalysed by 3-oxoacyl-[acyl-carrier protein] reductase: AV641_00140, fabG, AV641_09560, AV641_10670, AV641_15165.
7) (3R)-3-Hydroxyhexanoyl-[acyl-carrier protein] <=> trans-Hex-2-enoyl-[acp]. (3R)-3-Hydroxyhexanoyl-[acyl-carrier protein] <=> trans-Hex-2-enoyl-[acp] + H2O (R04954, EC 4.2.1.59). Catalysed by 3-hydroxyacyl-[acyl-carrier protein] dehydratase / trans-2-decenoyl-[acyl-carrier protein] isomerase: AV641_15900; 3-hydroxyacyl-[acyl-carrier-protein] dehydratase: AV641_17885.
8) trans-Hex-2-enoyl-[acp] <=> Hexanoyl-[acp]. Hexanoyl-[acp] + NAD+ <=> trans-Hex-2-enoyl-[acp] + NADH + H+ (R04955, EC 1.3.1.9). Catalysed by enoyl-[acyl-carrier protein] reductase I: AV641_16325. Alternatively: Hexanoyl-[acp] + NADP+ <=> trans-Hex-2-enoyl-[acp] + NADPH + H+ (R04956, EC 1.3.1.10). Catalysed by enoyl-[acyl-carrier protein] reductase I: AV641_16325.
9) Hexanoyl-[acp] + Malonyl-[acyl-carrier protein] => 3-Oxooctanoyl-[acp]. Hexanoyl-[acp] + Malonyl-[acyl-carrier protein] <=> 3-Oxooctanoyl-[acp] + CO2 + Acyl-carrier protein (R04957, EC 2.3.1.179, 2.3.1.41). Catalysed by 3-oxoacyl-[acyl-carrier-protein] synthase I: AV641_15905, AV641_21180; 3-oxoacyl-[acyl-carrier-protein] synthase II: AV641_06610, AV641_14465, AV641_21195.
10) 3-Oxooctanoyl-[acp] <=> (3R)-3-Hydroxyoctanoyl-[acyl-carrier protein]. (3R)-3-Hydroxyoctanoyl-[acyl-carrier protein] + NADP+ <=> 3-Oxooctanoyl-[acp] + NADPH + H+ (R04536, EC 1.1.1.100). Catalysed by 3-oxoacyl-[acyl-carrier protein] reductase: AV641_00140, fabG, AV641_09560, AV641_10670, AV641_15165.
11) (3R)-3-Hydroxyoctanoyl-[acyl-carrier protein] <=> trans-Oct-2-enoyl-[acp]. (3R)-3-Hydroxyoctanoyl-[acyl-carrier protein] <=> trans-Oct-2-enoyl-[acp] + H2O (R04537, EC 4.2.1.59). Catalysed by 3-hydroxyacyl-[acyl-carrier protein] dehydratase / trans-2-decenoyl-[acyl-carrier protein] isomerase: AV641_15900; 3-hydroxyacyl-[acyl-carrier-protein] dehydratase: AV641_17885.
12) trans-Oct-2-enoyl-[acp] <=> Octanoyl-[acp]. Octanoyl-[acp] + NAD+ <=> trans-Oct-2-enoyl-[acp] + NADH + H+ (R04958, EC 1.3.1.9). Catalysed by enoyl-[acyl-carrier protein] reductase I: AV641_16325. Alternatively: Octanoyl-[acp] + NADP+ <=> trans-Oct-2-enoyl-[acp] + NADPH + H+ (R04959, EC 1.3.1.10). Catalysed by enoyl-[acyl-carrier protein] reductase I: AV641_16325.
13) Octanoyl-[acp] + Malonyl-[acyl-carrier protein] => 3-Oxodecanoyl-[acp]. Octanoyl-[acp] + Malonyl-[acyl-carrier protein] <=> 3-Oxodecanoyl-[acp] + CO2 + Acyl-carrier protein (R04960, EC 2.3.1.179, 2.3.1.41). Catalysed by 3-oxoacyl-[acyl-carrier-protein] synthase I: AV641_15905, AV641_21180; 3-oxoacyl-[acyl-carrier-protein] synthase II: AV641_06610, AV641_14465, AV641_21195.
14) 3-Oxodecanoyl-[acp] <=> (3R)-3-Hydroxydecanoyl-[acyl-carrier protein]. (3R)-3-Hydroxydecanoyl-[acyl-carrier protein] + NADP+ <=> 3-Oxodecanoyl-[acp] + NADPH (R04534, EC 1.1.1.100). Catalysed by 3-oxoacyl-[acyl-carrier protein] reductase: AV641_00140, fabG, AV641_09560, AV641_10670, AV641_15165.
15) (3R)-3-Hydroxydecanoyl-[acyl-carrier protein] <=> trans-Dec-2-enoyl-[acp]. (3R)-3-Hydroxydecanoyl-[acyl-carrier protein] <=> trans-Dec-2-enoyl-[acp] + H2O (R04535, EC 4.2.1.59). Catalysed by 3-hydroxyacyl-[acyl-carrier protein] dehydratase / trans-2-decenoyl-[acyl-carrier protein] isomerase: AV641_15900; 3-hydroxyacyl-[acyl-carrier-protein] dehydratase: AV641_17885.
16) trans-Dec-2-enoyl-[acp] <=> Decanoyl-[acp]. Decanoyl-[acp] + NAD+ <=> trans-Dec-2-enoyl-[acp] + NADH + H+ (R04961, EC 1.3.1.9). Catalysed by enoyl-[acyl-carrier protein] reductase I: AV641_16325. Alternatively: Decanoyl-[acp] + NADP+ <=> trans-Dec-2-enoyl-[acp] + NADPH + H+ (R04962, EC 1.3.1.10). Catalysed by enoyl-[acyl-carrier protein] reductase I: AV641_16325.
17) Decanoyl-[acp] + Malonyl-[acyl-carrier protein] => 3-Oxododecanoyl-[acp]. Decanoyl-[acp] + Malonyl-[acyl-carrier protein] <=> 3-Oxododecanoyl-[acp] + CO2 + Acyl-carrier protein (R04963, EC 2.3.1.179, 2.3.1.41). Catalysed by 3-oxoacyl-[acyl-carrier-protein] synthase I: AV641_15905, AV641_21180; 3-oxoacyl-[acyl-carrier-protein] synthase II: AV641_06610, AV641_14465, AV641_21195.
18) 3-Oxododecanoyl-[acp] <=> (3R)-3-Hydroxydodecanoyl-[acyl-carrier protein]. (3R)-3-Hydroxydodecanoyl-[acyl-carrier protein] + NADP+ <=> 3-Oxododecanoyl-[acp] + NADPH + H+ (R04964, EC 1.1.1.100). Catalysed by 3-oxoacyl-[acyl-carrier protein] reductase: AV641_00140, fabG, AV641_09560, AV641_10670, AV641_15165.
19) (3R)-3-Hydroxydodecanoyl-[acyl-carrier protein] <=> trans-Dodec-2-enoyl-[acp]. (3R)-3-Hydroxydodecanoyl-[acyl-carrier protein] <=> trans-Dodec-2-enoyl-[acp] + H2O (R04965, EC 4.2.1.59). Catalysed by 3-hydroxyacyl-[acyl-carrier protein] dehydratase / trans-2-decenoyl-[acyl-carrier protein] isomerase: AV641_15900; 3-hydroxyacyl-[acyl-carrier-protein] dehydratase: AV641_17885.
20) trans-Dodec-2-enoyl-[acp] <=> Dodecanoyl-[acyl-carrier protein]. Dodecanoyl-[acyl-carrier protein] + NAD+ <=> trans-Dodec-2-enoyl-[acp] + NADH + H+ (R04724, EC 1.3.1.9). Catalysed by enoyl-[acyl-carrier protein] reductase I: AV641_16325. Alternatively: Dodecanoyl-[acyl-carrier protein] + NADP+ <=> trans-Dodec-2-enoyl-[acp] + NADPH + H+ (R04725, EC 1.3.1.10). Catalysed by enoyl-[acyl-carrier protein] reductase I: AV641_16325.
21) Dodecanoyl-[acyl-carrier protein] + Malonyl-[acyl-carrier protein] => 3-Oxotetradecanoyl-[acp]. Dodecanoyl-[acyl-carrier protein] + Malonyl-[acyl-carrier protein] <=> 3-Oxotetradecanoyl-[acp] + CO2 + Acyl-carrier protein (R04726, EC 2.3.1.179, 2.3.1.41). Catalysed by 3-oxoacyl-[acyl-carrier-protein] synthase I: AV641_15905, AV641_21180; 3-oxoacyl-[acyl-carrier-protein] synthase II: AV641_06610, AV641_14465, AV641_21195.
22) 3-Oxotetradecanoyl-[acp] <=> (3R)-3-Hydroxytetradecanoyl-[acyl-carrier protein]. (3R)-3-Hydroxytetradecanoyl-[acyl-carrier protein] + NADP+ <=> 3-Oxotetradecanoyl-[acp] + NADPH + H+ (R04566, EC 1.1.1.100). Catalysed by 3-oxoacyl-[acyl-carrier protein] reductase: AV641_00140, fabG, AV641_09560, AV641_10670, AV641_15165.
23) (3R)-3-Hydroxytetradecanoyl-[acyl-carrier protein] <=> trans-Tetradec-2-enoyl-[acp]. (3R)-3-Hydroxytetradecanoyl-[acyl-carrier protein] <=> trans-Tetradec-2-enoyl-[acp] + H2O (R04568, EC 4.2.1.59). Catalysed by 3-hydroxyacyl-[acyl-carrier protein] dehydratase / trans-2-decenoyl-[acyl-carrier protein] isomerase: AV641_15900; 3-hydroxyacyl-[acyl-carrier-protein] dehydratase: AV641_17885.
24) trans-Tetradec-2-enoyl-[acp] <=> Tetradecanoyl-[acp]. Tetradecanoyl-[acp] + NAD+ <=> trans-Tetradec-2-enoyl-[acp] + NADH + H+ (R04966, EC 1.3.1.9). Catalysed by enoyl-[acyl-carrier protein] reductase I: AV641_16325. Alternatively: Tetradecanoyl-[acp] + NADP+ <=> trans-Tetradec-2-enoyl-[acp] + NADPH + H+ (R04967, EC 1.3.1.10). Catalysed by enoyl-[acyl-carrier protein] reductase I: AV641_16325.
25) Tetradecanoyl-[acp] + Malonyl-[acyl-carrier protein] => 3-Oxohexadecanoyl-[acp]. Tetradecanoyl-[acp] + Malonyl-[acyl-carrier protein] <=> 3-Oxohexadecanoyl-[acp] + CO2 + Acyl-carrier protein (R04968, EC 2.3.1.179, 2.3.1.41). Catalysed by 3-oxoacyl-[acyl-carrier-protein] synthase I: AV641_15905, AV641_21180; 3-oxoacyl-[acyl-carrier-protein] synthase II: AV641_06610, AV641_14465, AV641_21195.
26) 3-Oxohexadecanoyl-[acp] <=> (3R)-3-Hydroxypalmitoyl-[acyl-carrier protein]. (3R)-3-Hydroxypalmitoyl-[acyl-carrier protein] + NADP+ <=> 3-Oxohexadecanoyl-[acp] + NADPH + H+ (R04543, EC 1.1.1.100). Catalysed by 3-oxoacyl-[acyl-carrier protein] reductase: AV641_00140, fabG, AV641_09560, AV641_10670, AV641_15165.
27) (3R)-3-Hydroxypalmitoyl-[acyl-carrier protein] <=> trans-Hexadec-2-enoyl-[acp]. (3R)-3-Hydroxypalmitoyl-[acyl-carrier protein] <=> trans-Hexadec-2-enoyl-[acp] + H2O (R04544, EC 4.2.1.59). Catalysed by 3-hydroxyacyl-[acyl-carrier protein] dehydratase / trans-2-decenoyl-[acyl-carrier protein] isomerase: AV641_15900; 3-hydroxyacyl-[acyl-carrier-protein] dehydratase: AV641_17885.
28) trans-Hexadec-2-enoyl-[acp] <=> Hexadecanoyl-[acp]. Hexadecanoyl-[acp] + NAD+ <=> trans-Hexadec-2-enoyl-[acp] + NADH + H+ (R04969, EC 1.3.1.9). Catalysed by enoyl-[acyl-carrier protein] reductase I: AV641_16325. Alternatively: Hexadecanoyl-[acp] + NADP+ <=> trans-Hexadec-2-enoyl-[acp] + NADPH + H+ (R04970, EC 1.3.1.10). Catalysed by enoyl-[acyl-carrier protein] reductase I: AV641_16325.

## Fatty acid biosynthesis, initiation (module M00082, partly present)
1) Acetyl-CoA <=> Malonyl-CoA. ATP + Acetyl-CoA + HCO3- <=> ADP + Orthophosphate + Malonyl-CoA (R00742, EC 6.4.1.2). Catalysed by acetyl-CoA carboxylase, biotin carboxylase subunit: AV641_20330; acetyl-CoA carboxylase carboxyl transferase subunit alpha: AV641_17860; acetyl-CoA carboxylase carboxyl transferase subunit beta: AV641_13500.
2) Malonyl-CoA => Malonyl-[acyl-carrier protein]. Malonyl-CoA + Acyl-carrier protein <=> CoA + Malonyl-[acyl-carrier protein] (R01626, EC 2.3.1.39). Catalysed by [acyl-carrier-protein] S-malonyltransferase: AV641_06595.
3) From the substrate of step 1: Acetyl-CoA => Acetyl-[acyl-carrier protein]. Reaction R01624.
4) Acetyl-[acyl-carrier protein] + Malonyl-[acyl-carrier protein] => Acetoacetyl-[acp]. Reaction R04355 (AV641_15905, AV641_21180, AV641_06610, AV641_14465, AV641_21195), as in step 1 of module M00083.
  Alternative to steps 3-4: Acetyl-CoA + Malonyl-[acyl-carrier protein] => Acetoacetyl-[acp]. Acetyl-CoA + Malonyl-[acyl-carrier protein] <=> Acetoacetyl-[acp] + CoA + CO2 (R10707, EC 2.3.1.180). Catalysed by 3-oxoacyl-[acyl-carrier-protein] synthase III: AV641_15435.

## Further reactions
  Hexadecanoic acid => Palmitoyl-CoA. ATP + Hexadecanoic acid + CoA <=> AMP + Palmitoyl-CoA + Diphosphate (R01280, EC 6.2.1.3). Catalysed by long-chain-fatty-acid---CoA ligase: AV641_17395, AV641_17400.
  Acyl-[acyl-carrier protein] + Malonyl-[acyl-carrier protein] => 3-Oxoacyl-[acyl-carrier protein]. Acyl-[acyl-carrier protein] + Malonyl-[acyl-carrier protein] <=> 3-Oxoacyl-[acyl-carrier protein] + CO2 + Acyl-carrier protein (R02768, EC 2.3.1.179, 2.3.1.41). Catalysed by 3-oxoacyl-[acyl-carrier-protein] synthase I: AV641_15905, AV641_21180; 3-oxoacyl-[acyl-carrier-protein] synthase II: AV641_06610, AV641_14465, AV641_21195.
  3-Oxoacyl-[acyl-carrier protein] <=> (3R)-3-Hydroxyacyl-[acyl-carrier protein]. (3R)-3-Hydroxyacyl-[acyl-carrier protein] + NADP+ <=> 3-Oxoacyl-[acyl-carrier protein] + NADPH + H+ (R02767, EC 1.1.1.100). Catalysed by 3-oxoacyl-[acyl-carrier protein] reductase: AV641_00140, fabG, AV641_09560, AV641_10670, AV641_15165.
  (3R)-3-Hydroxyacyl-[acyl-carrier protein] <=> trans-2,3-Dehydroacyl-[acyl-carrier protein]. (3R)-3-Hydroxyacyl-[acyl-carrier protein] <=> trans-2,3-Dehydroacyl-[acyl-carrier protein] + H2O (R10208, EC 4.2.1.59). Catalysed by 3-hydroxyacyl-[acyl-carrier protein] dehydratase / trans-2-decenoyl-[acyl-carrier protein] isomerase: AV641_15900; 3-hydroxyacyl-[acyl-carrier-protein] dehydratase: AV641_17885.
  trans-2,3-Dehydroacyl-[acyl-carrier protein] <=> Acyl-[acyl-carrier protein]. Acyl-[acyl-carrier protein] + NAD+ <=> trans-2,3-Dehydroacyl-[acyl-carrier protein] + NADH + H+ (R01403, EC 1.3.1.9). Catalysed by enoyl-[acyl-carrier protein] reductase I: AV641_16325.
  trans-2,3-Dehydroacyl-[acyl-carrier protein] <=> Acyl-[acyl-carrier protein]. Acyl-[acyl-carrier protein] + NADP+ <=> trans-2,3-Dehydroacyl-[acyl-carrier protein] + NADPH + H+ (R01404, EC 1.3.1.10). Catalysed by enoyl-[acyl-carrier protein] reductase I: AV641_16325.
  Hexadecanoyl-[acp] + Malonyl-[acyl-carrier protein] => 3-Oxostearoyl-[acp]. Hexadecanoyl-[acp] + Malonyl-[acyl-carrier protein] <=> 3-Oxostearoyl-[acp] + Acyl-carrier protein + CO2 (R07762, EC 2.3.1.179, 2.3.1.41). Catalysed by 3-oxoacyl-[acyl-carrier-protein] synthase I: AV641_15905, AV641_21180; 3-oxoacyl-[acyl-carrier-protein] synthase II: AV641_06610, AV641_14465, AV641_21195.
  3-Oxostearoyl-[acp] <=> (3R)-3-Hydroxyoctadecanoyl-[acyl-carrier protein]. 3-Oxostearoyl-[acp] + NADPH + H+ <=> (3R)-3-Hydroxyoctadecanoyl-[acyl-carrier protein] + NADP+ (R07763, EC 1.1.1.100). Catalysed by 3-oxoacyl-[acyl-carrier protein] reductase: AV641_00140, fabG, AV641_09560, AV641_10670, AV641_15165.
  (3R)-3-Hydroxyoctadecanoyl-[acyl-carrier protein] <=> (2E)-Octadecenoyl-[acp]. (3R)-3-Hydroxyoctadecanoyl-[acyl-carrier protein] <=> (2E)-Octadecenoyl-[acp] + H2O (R07764, EC 2.3.1.-, 4.2.1.-). Catalysed by 3-hydroxyacyl-[acyl-carrier-protein] dehydratase: AV641_17885.
  (2E)-Octadecenoyl-[acp] <=> Octadecanoyl-[acyl-carrier protein]. (2E)-Octadecenoyl-[acp] + NADH + H+ <=> Octadecanoyl-[acyl-carrier protein] + NAD+ (R07765, EC 1.3.1.9). Catalysed by enoyl-[acyl-carrier protein] reductase I: AV641_16325.
  trans-Dec-2-enoyl-[acp] <=> cis-Dec-3-enoyl-[acp] (R07639, EC 5.3.3.14). Catalysed by 3-hydroxyacyl-[acyl-carrier protein] dehydratase / trans-2-decenoyl-[acyl-carrier protein] isomerase: AV641_15900.
  Long-chain fatty acid => Long-chain acyl-CoA. ATP + Long-chain fatty acid + CoA <=> AMP + Diphosphate + Long-chain acyl-CoA (R00390, EC 6.2.1.3). Catalysed by long-chain-fatty-acid---CoA ligase: AV641_17395, AV641_17400.

## Modules complete in this genome
  beta-Oxidation, acyl-CoA synthesis (M00086)
  Fatty acid biosynthesis, elongation (M00083)
